Translation factors in Hippea maritima DSM 10411

Genome GCF_000194135.1 (Campylobacterota); 11 of 21 orthologous groups present.

- TufA, Translation elongation factor EF-Tu, a GTPase (COG0050): HIPMA_RS07115 (WP_013682367.1, 394 aa)
- Pth, Peptidyl-tRNA hydrolase (COG0193; EC 3.1.1.29): HIPMA_RS05735 (WP_013682114.1, 193 aa)
- PrfA, Protein chain release factor RF1 (COG0216): HIPMA_RS07965 (WP_013682524.1, 354 aa)
- Efp, Translation elongation factor P (EF-P)/translation initiation factor 5A (eIF-5A) (COG0231): HIPMA_RS02195 (WP_013681438.1, 190 aa)
- Tsf, Translation elongation factor EF-Ts (COG0264): HIPMA_RS07825 (WP_013682496.1, 198 aa)
- InfC, Translation initiation factor IF-3 (COG0290): HIPMA_RS01535 (WP_148226547.1, 163 aa)
- InfA, Translation initiation factor IF-1 (COG0361): HIPMA_RS06990 (WP_013682342.1, 72 aa)
- FusA, Translation elongation factor EF-G, a GTPase (COG0480): HIPMA_RS05720 (WP_013682111.1, 672 aa), HIPMA_RS07120 (WP_013682368.1, 691 aa)
- InfB, Translation initiation factor IF-2, a GTPase (COG0532): HIPMA_RS03700 (WP_013681729.1, 713 aa)
- GCD2, Translation initiation factor 2B subunit, eIF-2B alpha/beta/delta family (COG1184): HIPMA_RS09200 (WP_013682173.1, 251 aa)
- PrfB, Protein chain release factor PrfB (COG1186): HIPMA_RS01755 (WP_013681361.1, 359 aa)
Not found in this genome: SUI1 (COG0023), SUI2 (COG1093), eRF1 (COG1503), GCD7 (COG1601), TIF6 (COG1976), EFB1 (COG2092), SelB (COG3276), PrfC (COG4108), TEF1 (COG5256), GCD11 (COG5257)
